# Glycerolipid metabolism - Muntiacus reevesi (Reeves' muntjac)
KEGG pathway mree00561
Organism: Muntiacus reevesi (Reeves' muntjac) (Eukaryotes > Animals > Mammals > Artiodactyla)
Projected from a reference pathway through KEGG orthologs, so not all of it need apply to this organism.
Class: Metabolism > Lipid metabolism

## Triacylglycerol biosynthesis (module M00089, complete in this genome)
1. sn-Glycerol 3-phosphate => 1-Acyl-sn-glycerol 3-phosphate. sn-Glycerol 3-phosphate + Acyl-CoA <=> 1-Acyl-sn-glycerol 3-phosphate + CoA (R00851, EC 2.3.1.15). Catalysed by glycerol-3-phosphate O-acyltransferase 1/2: GPAM (136160129), GPAT2 (136163034).
2. 1-Acyl-sn-glycerol 3-phosphate => Phosphatidate. Phosphatidate + CoA <=> 1-Acyl-sn-glycerol 3-phosphate + Acyl-CoA (R02241, EC 2.3.1.51). Catalysed by lysophosphatidate acyltransferase: AGPAT1 (136151644), AGPAT2 (136163644); lysocardiolipin and lysophospholipid acyltransferase: LCLAT1 (136164153); lysophospholipid acyltransferase 1/2: MBOAT1 (136151267), MBOAT2 (136163822); lysophosphatidic acid acyltransferase / lysophosphatidylinositol acyltransferase: AGPAT4 (136163291), AGPAT3 (136173753); lysophosphatidiate acyltransferase: AGPAT5 (136176700).
3. Phosphatidate => 1,2-Diacyl-sn-glycerol. Phosphatidate + H2O <=> 1,2-Diacyl-sn-glycerol + Orthophosphate (R02239, EC 3.1.3.4). Catalysed by phospholipid phosphatase: PLPP1 (136146740), PLPP3 (136151179), PLPP2 (136156038), 136156872; phosphatidate phosphatase LPIN: LPIN3 (136159603), LPIN1 (136163845), LPIN2 (136166384); diacylglycerol diphosphate phosphatase / phosphatidate phosphatase: PLPP5 (136143866), PLPP4 (136158345).
4. 1,2-Diacyl-sn-glycerol => Triacylglycerol. Triacylglycerol + CoA <=> 1,2-Diacyl-sn-glycerol + Acyl-CoA (R02251, EC 2.3.1.20). Catalysed by diacylglycerol O-acyltransferase 1: DGAT1 (136145221); diacylglycerol O-acyltransferase 2: DGAT2 (136174238); 2-acylglycerol O-acyltransferase 3: 136157407.

## Acylglycerol degradation (module M00098, complete in this genome)
1. Triacylglycerol => 1,2-Diacyl-sn-glycerol. Triacylglycerol + H2O <=> 1,2-Diacyl-sn-glycerol + Fatty acid (R02250, EC 3.1.1.3). Catalysed by bile salt-stimulated lipase: CEL (136162636); patatin-like phospholipase domain-containing protein 3: 136160495, 136160500, 136169968; pancreatic triacylglycerol lipase: PNLIP (136158333); pancreatic lipase-related protein 1: PNLIPRP1 (136157296); pancreatic lipase-related protein 2: 136158334; pancreatic lipase-related protein 3: PNLIPRP3 (136157295); gastric triacylglycerol lipase: 136158213; patatin-like phospholipase domain-containing protein 2: PNPLA2 (136169872); hepatic triacylglycerol lipase: LIPC (136172294); endothelial lipase: LIPG (136167675).
2. 1,2-Diacyl-sn-glycerol => 1-Acylglycerol. 1,2-Diacyl-sn-glycerol + H2O <=> 1-Acylglycerol + Fatty acid (R02687, EC 3.1.1.3). Catalysed by bile salt-stimulated lipase: CEL; patatin-like phospholipase domain-containing protein 3: 136160495, 136160500, 136169968; pancreatic triacylglycerol lipase: PNLIP; pancreatic lipase-related protein 1: PNLIPRP1; pancreatic lipase-related protein 2: 136158334; pancreatic lipase-related protein 3: PNLIPRP3; gastric triacylglycerol lipase: 136158213; patatin-like phospholipase domain-containing protein 2: PNPLA2; hepatic triacylglycerol lipase: LIPC; endothelial lipase: LIPG.
3. 1-Acylglycerol => Glycerol. 1-Acylglycerol + H2O <=> Glycerol + Fatty acid (R01351, EC 3.1.1.23). Catalysed by acylglycerol lipase: MGLL (136166971); abhydrolase domain-containing protein 16A: ABHD16A (136151550).

## Further reactions
- Glycerol => sn-Glycerol 3-phosphate. ATP + Glycerol <=> ADP + sn-Glycerol 3-phosphate (R00847, EC 2.7.1.30). Catalysed by glycerol kinase: GK2 (136153039), GK (136153628).
- 1-Acylglycerol => 1-Acyl-sn-glycerol 3-phosphate. ATP + 1-Acylglycerol <=> ADP + 1-Acyl-sn-glycerol 3-phosphate (R02757, EC 2.7.1.94). Catalysed by acylglycerol kinase: AGK (136170492).
- 1-Acylglycerol => 1,2-Diacyl-sn-glycerol. Acyl-CoA + 1-Acylglycerol <=> CoA + 1,2-Diacyl-sn-glycerol (R03755, EC 2.3.1.22). Catalysed by 2-acylglycerol O-acyltransferase 3: 136157407; 2-acylglycerol O-acyltransferase 2: 136174212, 136174908; 2-acylglycerol O-acyltransferase 1: MOGAT1 (136164876); DGAT1/2-independent enzyme synthesizing storage lipids: TMEM68 (136144810).
- 1,2-Diacyl-sn-glycerol => Phosphatidate. ATP + 1,2-Diacyl-sn-glycerol <=> ADP + Phosphatidate (R02240, EC 2.7.1.107). Catalysed by diacylglycerol kinase (ATP): DGKH (136144230), DGKE (136149292), DGKQ (136152667), DGKK (136153523), DGKD (136154799), DGKA (136167360), DGKI (136170534), DGKB (136170801), DGKG (136173052), DGKZ (136176064).
- Digalactosyl-diacylglycerol => 1,2-Diacyl-3-beta-D-galactosyl-sn-glycerol. Digalactosyl-diacylglycerol + H2O <=> 1,2-Diacyl-3-beta-D-galactosyl-sn-glycerol + D-Galactose (R04470, EC 3.2.1.22). Catalysed by alpha-galactosidase: GLA (136153330).
- 1-Acylglycerol => 1,2-Diacyl-sn-glycerol. 2,3-Dehydroacyl-CoA + 1-Acylglycerol <=> CoA + 1,2-Diacyl-sn-glycerol (R03756, EC 2.3.1.22). Catalysed by 2-acylglycerol O-acyltransferase 3: 136157407; 2-acylglycerol O-acyltransferase 2: 136174212, 136174908; 2-acylglycerol O-acyltransferase 1: MOGAT1; DGAT1/2-independent enzyme synthesizing storage lipids: TMEM68.
- Glycerone => Glycerone phosphate. ATP + Glycerone <=> ADP + Glycerone phosphate (R01011, EC 2.7.1.29). Catalysed by triose/dihydroxyacetone kinase / FAD-AMP lyase (cyclizing): TKFC (136169600).
- D-Glyceraldehyde <=> D-Glycerate. D-Glyceraldehyde + NAD+ + H2O <=> D-Glycerate + NADH + H+ (R01752, EC 1.2.1.3). Catalysed by aldehyde dehydrogenase (NAD+): ALDH2 (136145664), ALDH1B1 (136148558), ALDH3A2 (136150331); aldehyde dehydrogenase family 9 member A1: ALDH9A1 (136176333); aldehyde dehydrogenase family 7 member A1: ALDH7A1 (136155946).
- D-Glycerate => 2-Phospho-D-glycerate. D-Glycerate + ATP <=> 2-Phospho-D-glycerate + ADP (R08572, EC 2.7.1.165). Catalysed by glycerate 2-kinase: GLYCTK (136167805).
- Glycerol <=> D-Glyceraldehyde. Glycerol + NADP+ <=> D-Glyceraldehyde + NADPH + H+ (R01041, EC 1.1.1.2). Catalysed by alcohol dehydrogenase (NADP+): AKR1A1 (136152711).

## Modules complete in this genome
- Acylglycerol degradation (M00098)
- Triacylglycerol biosynthesis (M00089)
